# Methane metabolism - Bifidobacterium asteroides
KEGG pathway bast00680
Organism: Bifidobacterium asteroides (Prokaryotes > Bacteria > Actinomycetota > Bifidobacterium)
Derived from the reference map by orthology, which does not show that the pathway is active here.
Class: Metabolism > Energy metabolism

Methane is metabolized principally by methanotrophs and methanogens in the global carbon cycle. Methanotrophs consume methane as the only source of carbon, while methanogens produce methane as a metabolic byproduct. Methylotrophs, which are microorganisms that can obtain energy for growth by oxidizing one-carbon compounds, such as methanol and methane, are situated between methanotrophs and methanogens. Methanogens can obtain energy for growth by converting a limited number of substrates to methane under anaerobic conditions. Three types of methanogenic pathways are known: CO2 to methane, methanol to methane, and acetate to methane. Methanogens use 2-mercaptoethanesulfonate (CoM; coenzyme M) as the terminal methyl carrier in methanogenesis and have four enzymes for CoM biosynthesis. Coenzyme B-Coenzyme M heterodisulfide reductase (Hdr), requiring for the final reaction steps of methanogenic pathway, is divided into two types: cytoplasmic HdrABC in most methanogens and membrane-bound HdrED in Methanosarcina species. In methanotrophs and methyltrophs methane is oxidized to form formaldehyde, which is at the diverging point for further oxidation to CO2 for energy source and assimilation for biosynthesis. There are three pathways that convert formaldehyde to C2 or C3 compounds: serine pathway, ribulose monophosphate pathway, and xylulose monophosphate pathway. The first two pathways are found in prokaryotes and the third is found in yeast. As a special case of methylotrophs, various amines can be used as carbon sources in trimethylamine metabolism.

## Reactions
Glycine => L-Serine. 5,10-Methylenetetrahydrofolate + Glycine + H2O <=> Tetrahydrofolate + L-Serine (R00945, EC 2.1.2.1). Catalysed by glycine hydroxymethyltransferase: BAST_0686.
2-Phospho-D-glycerate <=> Phosphoenolpyruvate. 2-Phospho-D-glycerate <=> Phosphoenolpyruvate + H2O (R00658, EC 4.2.1.11). Catalysed by enolase 1/2/3: BAST_0967.
Phosphoenolpyruvate => Oxaloacetate. Orthophosphate + Oxaloacetate <=> H2O + Phosphoenolpyruvate + CO2 (R00345, EC 4.1.1.31). Catalysed by phosphoenolpyruvate carboxylase: BAST_0060.
Acetate <=> Acetyl phosphate. ATP + Acetate <=> ADP + Acetyl phosphate (R00315, EC 2.7.2.1). Catalysed by acetate kinase: BAST_0924.
Acetyl phosphate <=> Acetyl-CoA. Acetyl-CoA + Orthophosphate <=> CoA + Acetyl phosphate (R00230, EC 2.3.1.8). Catalysed by phosphate acetyltransferase: BAST_0923.
Glycerone phosphate <=> D-Fructose 1,6-bisphosphate. D-Fructose 1,6-bisphosphate <=> Glycerone phosphate + D-Glyceraldehyde 3-phosphate (R01068, EC 4.1.2.13). Catalysed by fructose-bisphosphate aldolase, class II: BAST_1643.
L-Serine => 5,10-Methylenetetrahydromethanopterin. L-Serine + 5,6,7,8-Tetrahydromethanopterin <=> 5,10-Methylenetetrahydromethanopterin + Glycine + H2O (R09099, EC 2.1.2.1). Catalysed by glycine hydroxymethyltransferase: BAST_0686.
2-Phospho-D-glycerate <=> 3-Phospho-D-glycerate (R01518, EC 5.4.2.11). Catalysed by 2,3-bisphosphoglycerate-dependent phosphoglycerate mutase: BAST_0825, BAST_1277.
S-(Hydroxymethyl)glutathione => S-Formylglutathione. S-(Hydroxymethyl)glutathione + NAD+ <=> S-Formylglutathione + NADH + H+ (R06983, EC 1.1.1.284). Catalysed by S-(hydroxymethyl)glutathione dehydrogenase / alcohol dehydrogenase: BAST_0427.

## Compounds on the reference map, across all species
CO2; Pyruvate; Acetyl-CoA; Acetate; Oxaloacetate; Glycine; Glyoxylate; Formate; L-Serine; Formaldehyde; Phosphoenolpyruvate; L-Tyrosine; D-Fructose 6-phosphate; Tetrahydrofolate; Glycerone phosphate; D-Glyceraldehyde 3-phosphate; Methanol; 5,10-Methylenetetrahydrofolate; (S)-Malate; Hydroxypyruvate; Glycerone; 3-Phospho-D-glycerate; D-Ribulose 5-phosphate; Methylamine; Acetyl phosphate; D-Xylulose 5-phosphate; CO; D-Glycerate; 2-Oxoadipate; D-Fructose 1,6-bisphosphate; Tyramine; Dimethylamine; Trimethylamine; Sulfoacetaldehyde; 2-Phospho-D-glycerate; Methanofuran; Coenzyme F420; Formylmethanofuran; O-Phospho-L-serine; S-Formylglutathione; N-Methyl-L-glutamate; Reduced coenzyme F420; Trimethylamine N-oxide; 5,6,7,8-Tetrahydromethanopterin; 5-Formyl-5,6,7,8-tetrahydromethanopterin; Methane; 3-Phosphonooxypyruvate; Coenzyme M; 2-(Methylthio)ethanesulfonate; 5,10-Methenyltetrahydromethanopterin; L-Malyl-CoA; 5,10-Methylenetetrahydromethanopterin; 5-Methyl-5,6,7,8-tetrahydromethanopterin; Coenzyme B; 5-Amino-6-(1-D-ribitylamino)uracil; Coenzyme M 7-mercaptoheptanoylthreonine-phosphate heterodisulfide; 3-Sulfopyruvate; D-arabino-Hex-3-ulose 6-phosphate; (2R)-O-Phospho-3-sulfolactate; (2R)-3-Sulfolactate; S-(Hydroxymethyl)glutathione; (R)-(Homo)2-citrate; 2-Oxopimelate; 2-Oxosuberate; 7-Oxoheptanoic acid; 7-Mercaptoheptanoic acid; 7-Mercaptoheptanoylthreonine; (-)-threo-Iso(homo)2-citrate; (R)-(Homo)3-citrate; (-)-threo-Iso(homo)3-citrate; 5-Methyl-H4SPT; Tetrahydrosarcinapterin; Coenzyme F420-3; Coenzyme F420-1; Coenzyme F420-0; 7,8-Didemethyl-8-hydroxy-5-deazariboflavin; (2S)-Lactyl-2-diphospho-5'-guanosine; (2S)-2-Phospholactate; cis-(Homo)2-aconitate; cis-(Homo)3-aconitate; gamma-Glutamyltyramine; (5-Formylfuran-3-yl)methyl phosphate; [5-(Aminomethyl)furan-3-yl]methyl phosphate; [5-(Aminomethyl)furan-3-yl]methyl diphosphate; (4-{4-[2-(gamma-L-Glutamylamino)ethyl]phenoxymethyl}furan-2-yl)methanamine; 5-Amino-5-(4-hydroxybenzyl)-6-(D-ribitylimino)-5,6-dihydrouracil; Dehydro coenzyme F420-0; Enolpyruvoyl-2-diphospho-5'-guanosine

## Related pathways
Glycolysis / Gluconeogenesis; Pentose phosphate pathway; Glycine, serine and threonine metabolism; Lysine biosynthesis; Glyoxylate and dicarboxylate metabolism; Other carbon fixation pathways; Riboflavin metabolism; Folate biosynthesis; Nitrogen metabolism
